Methylglyoxal degradation in Photorhabdus cinerea

Class: Secondary metabolite metabolism. Proteins placed by automatic annotation (unreviewed entries).

Sub-pathway: (R)-lactate from methylglyoxal
Step 1 of 2: lactoylglutathione lyase (EC 4.4.1.5). Genes: C5469_05885 (A0A7X5TGR7)
  (R)-S-lactoylglutathione = methylglyoxal + glutathione [RHEA:19069]
Step 2 of 2: hydroxyacylglutathione hydrolase (EC 3.1.2.6). Genes: gloB (C5469_00220, A0A7X5QA75)
  an S-(2-hydroxyacyl)glutathione + H2O = a 2-hydroxy carboxylate + glutathione + H(+) [RHEA:21864]
